# Protein homeostasis > ubiquitin-proteasome system > ubiquitin-fold protein conjugation > Cullin-based ubiquitylation complexes > CUL4-DDB1 E3 ubiquitin ligase complexes > COP10-DET1 module > regulator component DET1

Organism: Erigeron canadensis
Source: MapMan bin assignment (PLAZA 5.0)

Genes assigned to this bin (2):
- ECA234G1746
- ECA240G0013

Identifier: 19.2.2.8.3.3.2
Parent bin: Protein homeostasis > ubiquitin-proteasome system > ubiquitin-fold protein conjugation > Cullin-based ubiquitylation complexes > CUL4-DDB1 E3 ubiquitin ligase complexes > COP10-DET1 module
